Biosynthesis of unsaturated fatty acids - Pseudomonas atacamensis
KEGG pathway pata01040
Organism: Pseudomonas atacamensis (Prokaryotes > Bacteria > other Gammaproteobacteria > Pseudomonas)
Projected from a reference pathway through KEGG orthologs, so not all of it need apply to this organism.
Only part of this genome's gene assignments is listed here.
Class: Metabolism > Lipid metabolism

Reactions:
- Palmitoyl-CoA => Hexadecanoic acid. Palmitoyl-CoA + H2O <=> CoA + Hexadecanoic acid (R01274, EC 3.1.2.20). Catalysed by acyl-CoA thioesterase II: tesB (JWU58_04470).
